Organism: Caldibacillus thermoamylovorans. Proteins placed by automatic annotation (unreviewed entries).

Sub-pathway: AMP from ADP
Step 1 of 1: adenylate kinase (EC 2.7.4.3). Genes: adk (BT1A1_0140, A0A090IPM2)
  AMP + ATP = 2 ADP [RHEA:12973]

Sub-pathway: AMP from adenine
Step 1 of 1: adenine phosphoribosyltransferase (EC 2.4.2.7). Genes: apt (BT1A1_2322, A0A090J0F5)
  AMP + diphosphate = 5-phospho-alpha-D-ribose 1-diphosphate + adenine [RHEA:16609]

Pathway: AMP biosynthesis via salvage pathway (purine metabolism) in Caldibacillus thermoamylovorans.
